AMP biosynthesis via salvage pathway in Halalkalicoccus jeotgali B3

Class: Purine metabolism. Proteins placed by automatic annotation (unreviewed entries).

Sub-pathway: AMP from ADP
Step 1 of 1: adenylate kinase (EC 2.7.4.3). Genes: adk (C497_04085, D8JA13)
  AMP + ATP = 2 ADP [RHEA:12973]
